L-phenylalanine biosynthesis in Kineosphaera limosa NBRC 100340

Class: Amino-acid biosynthesis. Proteins placed by automatic annotation (unreviewed entries).

Sub-pathway: phenylpyruvate from prephenate
Step 1 of 1: prephenate dehydratase (EC 4.2.1.51). Genes: pheA (KILIM_054_00100, K6WCK2)
  prephenate + H(+) = 3-phenylpyruvate + CO2 + H2O [RHEA:21648]
